Central Metabolism in Sphingobacterium deserti ACCC 05744
Subsystem of EMBL GEMs Sphingobacterium deserti ACCC 05744, a genome-scale metabolic model of Sphingobacterium deserti ACCC 05744. It holds 4 reactions and 8 genes.
The model file names no subsystems; reactions are grouped by the subsystem or pathway that their identifiers have in BiGG, VMH, KEGG or MetaCyc, so a group may be only a fragment of its pathway.

1. Fumarate reductase / succinate dehydrogenase (irreversible) (periplasmic, membrane potential dissipating) (FRD2rpp)
   Menaquinone 8 [cytosol] + Succinate [cytosol] + 2 H+ [periplasm] → Fumarate [cytosol] + 2 H+ [cytosol] + Menaquinol 8 [cytosol]
   Genes: WP_037499039.1 and WP_037499042.1 and WP_037499184.1

2. Glycerol-3-phosphate dehydrogenase (FAD) (G3PD), EC 1.1.99.5
   FAD + Glycerol 3-phosphate → Dihydroxyacetone phosphate + FADH2  (cytosol)
   Genes: WP_037500380.1 or WP_037501192.1

3. Gamma-hydroxybutyrate dehydrogenase (NADPH) (GHBDHy), EC 1.1.1.-, 1.1.1.
   H+ + NADPH + Succinic semialdehyde ⇌ Gamma-hydroxybutyrate + NADP+  (cytosol)
   Genes: WP_037500945.1

4. Inositol 2-dehydrogenase (INS2D), EC 1.1.1.18
   Myo-Inositol + NAD+ → H+ + NADH + 2-Inosose  (cytosol)
   Genes: WP_037494787.1 or WP_037501321.1

Genes: WP_037499039.1, WP_037499042.1, WP_037499184.1, WP_037500380.1, WP_037501192.1, WP_037500945.1, WP_037494787.1, WP_037501321.1